Pathway: Mismatch repair - Sesamum indicum (sesame)
KEGG pathway sind03430
Organism: Sesamum indicum (sesame) (Eukaryotes > Plants > Eudicots > Sesame family)
The steps and any description are KEGG's general ones. This genome's genes are matched to them by orthology.
Class: Genetic Information Processing > Replication and repair

Genes
  105170958: single-stranded DNA-binding protein, mitochondrial [K03111]
  PMS1 (105163142): DNA mismatch repair protein PMS1 [K10858]
  MLH1 (105175349): DNA mismatch repair protein MLH1 [K08734]
  MSH7 (105162107): DNA mismatch repair protein MSH7 isoform X2 [K08737]
  MSH6 (105163053): DNA mismatch repair protein MSH6 [K08737]
  105158113: DNA mismatch repair protein MSH2-like [K08735]
  MSH2 (105180373): DNA mismatch repair protein MSH2 isoform X1 [K08735]
  MSH3 (105160490): DNA mismatch repair protein MSH3 [K08736]
  MLH3 (105175994): DNA mismatch repair protein MLH3 isoform X1 [K08739]
  RFC1 (105170086): replication factor C subunit 1 [K10754]
  RFC2 (105164134): replication factor C subunit 2 [K10755]
  EMB1968 (105180355): replication factor C subunit 2 isoform X1 [K10755]
  105155253: replication factor C subunit 3 [K10756]
  EMB2775 (105155734): replication factor C subunit 3 [K10756]
  105179064: uncharacterized protein LOC105179064 isoform X1 [K10756]
  105168170: replication factor C subunit 5-like [K10756]
  PCNA2 (105170369): proliferating cell nuclear antigen [K04802]
  105170370: proliferating cell nuclear antigen [K04802]
  105158061: exonuclease 1 isoform X1 [K10746; EC 3.1.-.-]
  105175653: exonuclease 1 [K10746; EC 3.1.-.-]
  RPA1A (105173661): replication protein A 70 kDa DNA-binding subunit A isoform X1 [K07466]
  105172753: replication protein A 70 kDa DNA-binding subunit A [K07466]
  RPA70B (105158000): replication protein A 70 kDa DNA-binding subunit B [K07466]
  105155698: replication protein A 32 kDa subunit A isoform X1 [K10739]
  RPA32B (105173999): replication protein A 32 kDa subunit B isoform X1 [K10739]
  105174050: replication protein A 14 kDa subunit B [K10740]
  LOC105178056 (105178056): DNA polymerase delta catalytic subunit [K02327; EC 2.7.7.7]
  POLD2 (105159673): DNA polymerase delta small subunit [K02328]
  POLD3 (105165459): uncharacterized protein LOC105165459 isoform X1 [K03504]
  POLD4 (105160194): DNA polymerase delta subunit 4 [K03505]
  105170756: DNA ligase 1 [K10747; EC 6.5.1.1, 6.5.1.6, 6.5.1.7]
